23 > 3 > 4 > 2
Solanum tuberosum, MapMan bin assignment (Mercator4 v7, UniTato)

Identifier: 23.3.4.2
Parent bin: Protein translocation > endoplasmic reticulum > GET post-translational insertion system

Genes assigned to this bin (3):
- Soltu.DM.01G032610
- Soltu.DM.05G020300
- Soltu.DM.10G006980
